Organism: Erinaceus europaeus. Proteins placed by automatic annotation (unreviewed entries).

Sub-pathway: 5-phospho-alpha-D-ribose 1-diphosphate from D-ribose 5-phosphate (route I)
Step 1 of 1: ribose-phosphate diphosphokinase (EC 2.7.6.1). Genes: PRPS2 (A0A1S2ZD37)
  D-ribose 5-phosphate + ATP = 5-phospho-alpha-D-ribose 1-diphosphate + AMP + H(+) [RHEA:15609]

Not placed at a step:
Other members. Genes: LOC103119207 (A0A1S3A564), PRPS1L1 (A0A1S3AN14)

Pathway: 5-phospho-alpha-D-ribose 1-diphosphate biosynthesis (metabolic intermediate biosynthesis) in Erinaceus europaeus.
